Protoporphyrin-IX biosynthesis in Streptomonospora nanhaiensis

Class: Porphyrin-containing compound metabolism. Proteins placed by automatic annotation (unreviewed entries).

Sub-pathway: 5-aminolevulinate from L-glutamyl-tRNA(Glu)
Step 1 of 2: glutamyl-tRNA reductase (EC 1.2.1.70). Genes: hemA (HNR12_002875, A0A853BM97)
  (S)-4-amino-5-oxopentanoate + tRNA(Glu) + NADP(+) = L-glutamyl-tRNA(Glu) + NADPH + H(+) [RHEA:12344]
Step 2 of 2: glutamate-1-semialdehyde 2,1-aminomutase (EC 5.4.3.8). Genes: hemL (HNR12_002868, A0A853BQ06)
  (S)-4-amino-5-oxopentanoate = 5-aminolevulinate [RHEA:14265]

Sub-pathway: coproporphyrinogen-III from 5-aminolevulinate
Step 1 of 4: porphobilinogen synthase (EC 4.2.1.24). Genes: HNR12_002872 (A0A853BPF0)
  2 5-aminolevulinate = porphobilinogen + 2 H2O + H(+) [RHEA:24064]
Step 4 of 4: uroporphyrinogen decarboxylase (EC 4.1.1.37). Genes: hemE (HNR12_000154, A0A853BH57)
  uroporphyrinogen III + 4 H(+) = coproporphyrinogen III + 4 CO2 [RHEA:19865]
